Archaeal ribosomal proteins in Vallitalea guaymasensis Ra1766G1

Genome GCF_018141425.1 (Clostridia); 2 of 33 orthologous groups present.

- Rpl7Ae, Ribosomal protein L7Ae (RNA K-turn-binding protein) (COG1358): HYG85_RS08565 (WP_244971300.1, 82 aa), HYG85_RS24260 (WP_113674797.1, 102 aa)
- RPL14A, Ribosomal protein L14E/L6E/L27E (COG2163): HYG85_RS08415 (WP_212693104.1, 91 aa)
Not found in this genome: RPP1A (COG2058), RPL13 (COG4352), RPL15A (COG1632), RPL18A (COG1727), RPL19A (COG2147), RPL20A (COG2157), RPL21A (COG2139), RPL24A (COG2075), RPL30E (COG1911), RPL31A (COG2097), Rpl32e (COG1717), RPL34A (COG2174), Rpl35A (COG2451), RPL43A (COG1997), RPL37A (COG2126), RPL39 (COG2167), RPL40A (COG1552), RPL42A (COG1631), RPS3A (COG1890), RPS4A (COG1471), RPS6A (COG2125), RPS8A (COG2007), RPS17A (COG1383), RPS19A (COG2238), RPS24A (COG2004), RPS25 (COG4901), RPS26B (COG4830), RPS27ae (COG1998), RPS27A (COG2051), RPS28A (COG2053), RPS30 (COG4919)
